# Folate biosynthesis - Lichenihabitans sp. PAMC28606
KEGG pathway liz00790
Organism: Lichenihabitans sp. PAMC28606 (Prokaryotes > Bacteria > Alphaproteobacteria > Lichenihabitans)
The steps and any description are KEGG's general ones. This genome's genes are matched to them by orthology.
Class: Metabolism > Metabolism of cofactors and vitamins

PreQ1 biosynthesis, GTP => 7-Aminomethyl-7-deazaguanine (module M00988, complete in this genome):
(1) GTP => Formamidopyrimidine nucleoside triphosphate. GTP + H2O <=> Formamidopyrimidine nucleoside triphosphate (R00428, EC 3.5.4.16). Catalysed by GTP cyclohydrolase IA: LGH83_18330, folE (LGH83_05525).
(2) Formamidopyrimidine nucleoside triphosphate => 2,5-Diaminopyrimidine nucleoside triphosphate. Formamidopyrimidine nucleoside triphosphate + H2O <=> 2,5-Diaminopyrimidine nucleoside triphosphate + Formate (R05046, EC 3.5.4.16). Catalysed by GTP cyclohydrolase IA: LGH83_18330, folE.
(3) 2,5-Diaminopyrimidine nucleoside triphosphate <=> 2,5-Diamino-6-(5'-triphosphoryl-3',4'-trihydroxy-2'-oxopentyl)-amino-4-oxopyrimidine (R05048, EC 3.5.4.16). Catalysed by GTP cyclohydrolase IA: LGH83_18330, folE.
(4) 2,5-Diamino-6-(5'-triphosphoryl-3',4'-trihydroxy-2'-oxopentyl)-amino-4-oxopyrimidine => 7,8-Dihydroneopterin 3'-triphosphate. 7,8-Dihydroneopterin 3'-triphosphate + H2O <=> 2,5-Diamino-6-(5'-triphosphoryl-3',4'-trihydroxy-2'-oxopentyl)-amino-4-oxopyrimidine (R04639, EC 3.5.4.16). Catalysed by GTP cyclohydrolase IA: LGH83_18330, folE.
(5) 7,8-Dihydroneopterin 3'-triphosphate => 6-Carboxy-5,6,7,8-tetrahydropterin. Reaction R09959. No gene is listed for this step.
(6) 6-Carboxy-5,6,7,8-tetrahydropterin => 7-Carboxy-7-carbaguanine. 6-Carboxy-5,6,7,8-tetrahydropterin <=> 7-Carboxy-7-carbaguanine + Ammonia (R10002, EC 4.3.99.3). Catalysed by 7-carboxy-7-deazaguanine synthase: queE (LGH83_09020).
(7) 7-Carboxy-7-carbaguanine => 7-Cyano-7-carbaguanine. 2 ATP + Ammonia + 7-Carboxy-7-carbaguanine <=> 2 AMP + 2 Diphosphate + 7-Cyano-7-carbaguanine (R09978, EC 6.3.4.20). Catalysed by 7-cyano-7-deazaguanine synthase: queC (LGH83_09025).
(8) 7-Cyano-7-carbaguanine => 7-Aminomethyl-7-carbaguanine. 7-Aminomethyl-7-carbaguanine + 2 NADP+ <=> 7-Cyano-7-carbaguanine + 2 NADPH + 2 H+ (R07605, EC 1.7.1.13). Catalysed by 7-cyano-7-deazaguanine reductase: queF (LGH83_03865).

Molybdenum cofactor biosynthesis, GTP => molybdenum cofactor (module M00880, complete in this genome):
(1) GTP => (8S)-3',8-Cyclo-7,8-dihydroguanosine 5'-triphosphate. GTP + S-Adenosyl-L-methionine + Reduced acceptor <=> (8S)-3',8-Cyclo-7,8-dihydroguanosine 5'-triphosphate + 5'-Deoxyadenosine + L-Methionine + Acceptor (R09394, EC 4.1.99.22). Catalysed by GTP 3',8-cyclase: moaA (LGH83_02000).
(2) (8S)-3',8-Cyclo-7,8-dihydroguanosine 5'-triphosphate => Precursor Z. (8S)-3',8-Cyclo-7,8-dihydroguanosine 5'-triphosphate + H2O <=> Precursor Z + Diphosphate (R11372, EC 4.6.1.17). Catalysed by cyclic pyranopterin monophosphate synthase: moaC (LGH83_03830).
(3) Precursor Z => Molybdopterin. Precursor Z + 2 Thiocarboxy-[sulfur-carrier protein] <=> Molybdopterin + 2 Sulfur-carrier protein (R09395, EC 2.8.1.12). Catalysed by molybdopterin synthase catalytic subunit: LGH83_12875.
(4) Molybdopterin => Adenylated molybdopterin. ATP + Molybdopterin <=> Diphosphate + Adenylated molybdopterin (R09726, EC 2.7.7.75). Catalysed by molybdopterin adenylyltransferase: moaB (LGH83_06730).
(5) Adenylated molybdopterin => Molybdoenzyme molybdenum cofactor. Adenylated molybdopterin + Molybdate <=> Molybdoenzyme molybdenum cofactor + AMP + H2O (R09735, EC 2.10.1.1). Catalysed by molybdopterin molybdotransferase: LGH83_12750, LGH83_03835.

Tetrahydrofolate biosynthesis, GTP => THF (module M00126, partly present):
(1) GTP => Formamidopyrimidine nucleoside triphosphate. Reaction R00428 (LGH83_18330, folE), as in step 1 of module M00988.
(2) Formamidopyrimidine nucleoside triphosphate => 2,5-Diaminopyrimidine nucleoside triphosphate. Reaction R05046 (LGH83_18330, folE), as in step 2 of module M00988.
(3) 2,5-Diaminopyrimidine nucleoside triphosphate => 2,5-Diamino-6-(5'-triphosphoryl-3',4'-trihydroxy-2'-oxopentyl)-amino-4-oxopyrimidine. Reaction R05048 (LGH83_18330, folE), as in step 3 of module M00988.
(4) 2,5-Diamino-6-(5'-triphosphoryl-3',4'-trihydroxy-2'-oxopentyl)-amino-4-oxopyrimidine => 7,8-Dihydroneopterin 3'-triphosphate. Reaction R04639 (LGH83_18330, folE), as in step 4 of module M00988.
(5) 7,8-Dihydroneopterin 3'-triphosphate => Dihydroneopterin phosphate. Reaction R04638. No gene is listed for this step.
(6) Dihydroneopterin phosphate => 7,8-Dihydroneopterin. Reaction R04621. No gene is listed for this step.
(7) 7,8-Dihydroneopterin => 6-(Hydroxymethyl)-7,8-dihydropterin. 7,8-Dihydroneopterin <=> Glycolaldehyde + 6-(Hydroxymethyl)-7,8-dihydropterin (R03504, EC 4.1.2.25). Catalysed by 7,8-dihydroneopterin aldolase/epimerase/oxygenase: LGH83_00475.
(8) 6-(Hydroxymethyl)-7,8-dihydropterin => 6-Hydroxymethyl-7,8-dihydropterin diphosphate. ATP + 6-(Hydroxymethyl)-7,8-dihydropterin <=> AMP + 6-Hydroxymethyl-7,8-dihydropterin diphosphate (R03503, EC 2.7.6.3). Catalysed by 2-amino-4-hydroxy-6-hydroxymethyldihydropteridine diphosphokinase: folK (LGH83_12235).
(9) From the product of step 7: 6-(Hydroxymethyl)-7,8-dihydropterin => Dihydropteroate. 6-(Hydroxymethyl)-7,8-dihydropterin + 4-Aminobenzoate <=> Dihydropteroate + H2O (R03066, EC 2.5.1.15). Catalysed by dihydropteroate synthase: folP (LGH83_12240).
(10) From the product of step 8: 6-Hydroxymethyl-7,8-dihydropterin diphosphate => Dihydropteroate. 6-Hydroxymethyl-7,8-dihydropterin diphosphate + 4-Aminobenzoate <=> Diphosphate + Dihydropteroate (R03067, EC 2.5.1.15). Catalysed by dihydropteroate synthase: folP.
(11) Dihydropteroate => Dihydrofolate. ATP + Dihydropteroate + L-Glutamate <=> ADP + Orthophosphate + Dihydrofolate (R02237, EC 6.3.2.12, 6.3.2.17). Catalysed by dihydrofolate synthase / folylpolyglutamate synthase: LGH83_13180.
(12) Dihydrofolate <=> Tetrahydrofolate. Tetrahydrofolate + NAD+ <=> Dihydrofolate + NADH + H+ (R00936, EC 1.5.1.3). Catalysed by dihydrofolate reductase: LGH83_13730. Alternatively: Tetrahydrofolate + NADP+ <=> Dihydrofolate + NADPH + H+ (R00939, EC 1.5.1.3). Catalysed by dihydrofolate reductase: LGH83_13730.

Further reactions:
GTP => 2,5-Diamino-6-(5-phospho-D-ribosylamino)pyrimidin-4(3H)-one. GTP + 4 H2O <=> Formate + 2,5-Diamino-6-(5-phospho-D-ribosylamino)pyrimidin-4(3H)-one + 2 Orthophosphate (R00425, EC 3.5.4.25). Catalysed by 3,4-dihydroxy 2-butanone 4-phosphate synthase / GTP cyclohydrolase II: ribB (LGH83_15835).
7,8-Dihydroneopterin => 7,8-Dihydroxanthopterin. 7,8-Dihydroneopterin + Oxygen <=> 7,8-Dihydroxanthopterin + Formate + Glycolaldehyde (R11037, EC 1.13.11.81). Catalysed by 7,8-dihydroneopterin aldolase/epimerase/oxygenase: LGH83_00475.
7,8-Dihydroneopterin <=> 7,8-Dihydromonapterin (R11073, EC 5.1.99.8). Catalysed by 7,8-dihydroneopterin aldolase/epimerase/oxygenase: LGH83_00475.
Dihydrofolate <=> Folate. Dihydrofolate + NAD+ <=> Folate + NADH + H+ (R02235, EC 1.5.1.3). Catalysed by dihydrofolate reductase: LGH83_13730.
Folate => Tetrahydrofolate. Tetrahydrofolate + 2 NAD+ <=> Folate + 2 NADH + 2 H+ (R00937, EC 1.5.1.3). Catalysed by dihydrofolate reductase: LGH83_13730.
Tetrahydrofolate <=> THF-L-glutamate. ATP + Tetrahydrofolate + L-Glutamate <=> ADP + Orthophosphate + THF-L-glutamate (R00942, EC 6.3.2.17). Catalysed by dihydrofolate synthase / folylpolyglutamate synthase: LGH83_13180.
Folate => Tetrahydrofolate. Tetrahydrofolate + 2 NADP+ <=> Folate + 2 NADPH + 2 H+ (R00940, EC 1.5.1.3). Catalysed by dihydrofolate reductase: LGH83_13730.
Dihydrofolate <=> Folate. Dihydrofolate + NADP+ <=> Folate + NADPH + H+ (R02236, EC 1.5.1.3). Catalysed by dihydrofolate reductase: LGH83_13730.
7,8-Dihydrobiopterin => Tetrahydrobiopterin. Tetrahydrobiopterin + NADP+ <=> 7,8-Dihydrobiopterin + NADPH + H+ (R11765, EC 1.5.1.3). Catalysed by dihydrofolate reductase: LGH83_13730.
Molybdoenzyme molybdenum cofactor => Guanylyl molybdenum cofactor. Molybdoenzyme molybdenum cofactor + GTP <=> Guanylyl molybdenum cofactor + Diphosphate (R11581, EC 2.7.7.77). Catalysed by molybdenum cofactor guanylyltransferase: mobA (LGH83_12745).
Molybdoenzyme molybdenum cofactor => Cytidylyl molybdenum cofactor. Molybdoenzyme molybdenum cofactor + CTP <=> Cytidylyl molybdenum cofactor + Diphosphate (R11582, EC 2.7.7.76). Catalysed by molybdenum cofactor cytidylyltransferase: LGH83_19725, LGH83_19730.
Chorismate => 4-Amino-4-deoxychorismate. Chorismate + L-Glutamine <=> 4-Amino-4-deoxychorismate + L-Glutamate (R01716, EC 2.6.1.85). Catalysed by para-aminobenzoate synthetase component II: LGH83_08050; para-aminobenzoate synthetase component I: pabB (LGH83_08055).
4-Amino-4-deoxychorismate => 4-Aminobenzoate. 4-Amino-4-deoxychorismate <=> 4-Aminobenzoate + Pyruvate (R05553, EC 4.1.3.38). Catalysed by 4-amino-4-deoxychorismate lyase: LGH83_08060.
THF-polyglutamate <=> THF-polyglutamate. ATP + THF-polyglutamate(n) + L-Glutamate <=> ADP + Orthophosphate + THF-polyglutamate(n+1) (R04241, EC 6.3.2.17). Catalysed by dihydrofolate synthase / folylpolyglutamate synthase: LGH83_13180.

Modules complete in this genome:
Molybdenum cofactor biosynthesis, GTP => molybdenum cofactor (M00880)
PreQ1 biosynthesis, GTP => 7-Aminomethyl-7-deazaguanine (M00988)
